Pathway: Monobactam biosynthesis - Eutypa lata
KEGG pathway ela00261
Organism: Eutypa lata (Eukaryotes > Fungi > Ascomycetes > Sordariomycetes)
Genes are placed on KEGG's reference pathway by orthology. The organism may not use every step.
Only part of this genome's gene assignments is listed here.
Class: Metabolism > Biosynthesis of other secondary metabolites

[Reactions]
L-Aspartate => 4-Phospho-L-aspartate. ATP + L-Aspartate <=> ADP + 4-Phospho-L-aspartate (R00480, EC 2.7.2.4). Catalysed by aspartate kinase: UCREL1_9510.
Sulfate => Adenylyl sulfate. ATP + Sulfate <=> Diphosphate + Adenylyl sulfate (R00529, EC 2.7.7.4). Catalysed by sulfate adenylyltransferase: UCREL1_10300.

[Other genes on the map]
UCREL1_1217: putative aspartate-semialdehyde dehydrogenase protein [K00133; EC 1.2.1.11]
